Organism: Schrenkiella parvula
Source: MapMan bin assignment (PLAZA 5.0)

Ribonuclease H2 complex (4):
Sp4g04110, Sp4g08180, Sp4g21740, Sp7g18670

Flap structure-specific endonuclease (1):
Sp2g21320

Ligase (1):
Sp1g06770

Auxiliary factor (1):
Sp1g07480

MapMan bin: Cell cycle organisation > DNA replication > maturation
Identifier: 13.2.4
Parent bin: Cell cycle organisation > DNA replication
Child terms with annotated genes: Cell cycle organisation > DNA replication > maturation > ribonuclease H2 complex (4); Cell cycle organisation > DNA replication > maturation > flap structure-specific endonuclease (FEN1) (1); Cell cycle organisation > DNA replication > maturation > DNA ligase (LIG1) (1); Cell cycle organisation > DNA replication > maturation > auxiliary factor (JHS1/DNA2) (1)
